Thiamine diphosphate biosynthesis in Ruania alkalisoli

Class: Cofactor biosynthesis. Proteins placed by automatic annotation (unreviewed entries).

Sub-pathway: thiamine diphosphate from thiamine phosphate
Step 1 of 1: thiamine-phosphate kinase (EC 2.7.4.16). Genes: thiL (IM660_12390, A0A7M1SPI9)
  thiamine phosphate + ATP = thiamine diphosphate + ADP [RHEA:15913]

Not placed at a step:
Member: pyridoxal kinase (EC 2.7.1.35). Genes: IM660_03925 (A0A7M1SYE5)
  pyridoxal + ATP = pyridoxal 5'-phosphate + ADP + H(+) [RHEA:10224]
